L-methionine biosynthesis via de novo pathway in Corynebacterium suranareeae

Class: Amino-acid biosynthesis. Proteins placed by automatic annotation (unreviewed entries).

Sub-pathway: L-homoserine from L-aspartate
Step 1 of 3: aspartate kinase (EC 2.7.2.4). Genes: ask (N24_0369, A0A160PPR0)
  L-aspartate + ATP = 4-phospho-L-aspartate + ADP [RHEA:23776]
Step 2 of 3: aspartate-semialdehyde dehydrogenase (EC 1.2.1.11). Genes: asd (N24_0370, A0A169RNU0)
  L-aspartate 4-semialdehyde + phosphate + NADP(+) = 4-phospho-L-aspartate + NADPH + H(+) [RHEA:24284]
Step 3 of 3: homoserine dehydrogenase (EC 1.1.1.3). Genes: N24_1304 (A0A160PPW2)
  L-homoserine + NAD(+) = L-aspartate 4-semialdehyde + NADH + H(+) [RHEA:15757]
  L-homoserine + NADP(+) = L-aspartate 4-semialdehyde + NADPH + H(+) [RHEA:15761]

Sub-pathway: L-methionine from L-homocysteine (MetE route)
Step 1 of 1: 5-methyltetrahydropteroyltriglutamate--homocysteine S-methyltransferase (EC 2.1.1.14). Genes: metE (N24_1256, A0A161JNL4)
  5-methyltetrahydropteroyltri-L-glutamate + L-homocysteine = tetrahydropteroyltri-L-glutamate + L-methionine [RHEA:21196]

Sub-pathway: L-methionine from L-homocysteine (MetH route)
Step 1 of 1: methionine synthase (EC 2.1.1.13). Genes: metH (N24_1598, A0A160PTM5)
  (6S)-5-methyl-5,6,7,8-tetrahydrofolate + L-homocysteine = (6S)-5,6,7,8-tetrahydrofolate + L-methionine [RHEA:11172]

Sub-pathway: O-acetyl-L-homoserine from L-homoserine
Step 1 of 1: homoserine O-acetyltransferase (EC 2.3.1.31). Genes: metX (N24_0788, A0A160PRU2)
  L-homoserine + acetyl-CoA = O-acetyl-L-homoserine + CoA [RHEA:13701]
